MapMan bin: Protein biosynthesis > organelle machinery
Species: Malus domestica
Database: MapMan bin assignment (PLAZA 5.0)
Identifier: 17.7
Parent bin: Protein biosynthesis
Child terms with annotated genes: Protein biosynthesis > organelle machinery > mitochondrial ribosome (100); Protein biosynthesis > organelle machinery > plastidial ribosome (95); Protein biosynthesis > organelle machinery > translation initiation (11); Protein biosynthesis > organelle machinery > translation elongation (15); Protein biosynthesis > organelle machinery > translation termination (11); Protein biosynthesis > organelle machinery > peptide deformylation (4)

Protein biosynthesis > organelle machinery > mitochondrial ribosome (100):
MD05G1061000, MD05G1054100, MD05G1312600, MD10G1029200, MD10G1318400, MD12G1076600, MD10G1030300, MD09G1112900, MD09G1012000, MD10G1229600, MD11G1073200, MD17G1012600, MD06G1015700, MD06G1203500, MD12G1212100, MD15G1229900, MD17G1015300, MD02G1230600, MD12G1076200, MD13G1139500, MD14G1214300, MD05G1028600, MD15G1107600, MD14G1074700, MD10G1216300,
MD02G1002800, MD10G1326400, MD05G1352400, MD07G1062900, MD02G1081900, MD04G1198900, MD08G1128100, MD16G1177300, MD09G1200300, MD02G1138800, MD13G1175500, MD09G1223400, MD06G1173500, MD15G1412900, MD10G1048100, MD05G1042800, MD10G1050100, MD15G1209200, MD03G1261300, MD15G1324000, MD14G1180000, MD10G1068800, MD12G1043400, MD16G1239100, MD03G1252400,
MD15G1172100, MD06G1178500, MD10G1050000, MD17G1219800, MD10G1076100, MD03G1068700, MD03G1139600, MD05G1343300, MD07G1293600, MD17G1265500, MD14G1184900, MD01G1012100, MD14G1042400, MD12G1044600, MD11G1004300, MD04G1041700, MD11G1281700, MD02G1012200, MD10G1183400, MD03G1130200, MD17G1117700, MD07G1108700, MD10G1294400, MD05G1249000, MD15G1252100,
MD06G1165200, MD07G1069700, MD05G1196100, MD02G1114300, MD15G1337900, MD12G1043300, MD07G1311200, MD14G1170700, MD01G1030100, MD07G1100000, MD07G1070600, MD02G1217700, MD17G1181300, MD14G1141700, MD02G1030500, MD15G1158000, MD11G1225600, MD05G1026100, MD16G1136200, MD10G1046200, MD06G1011100, MD06G1167700, MD15G1374400, MD05G1040200, MD11G1162200

Protein biosynthesis > organelle machinery > plastidial ribosome (95):
- MD09G1108400
- MD12G1237700
- MD10G1282300
- MD03G1128600
- MD11G1289700
- MD14G1132700
- MD17G1075600
- MD08G1073600
- MD09G1211800
- MD12G1164000
- MD01G1069800
- MD02G1230700
- MD09G1031000
- MD06G1123700
- MD06G1111400
- MD13G1117100
- MD00G1199600
- MD11G1080100
- MD08G1211600
- MD09G1010200
- MD03G1187000
- MD09G1065100
- MD11G1269500
- MD16G1147700
- MD01G1031300
- MD09G1107800
- MD10G1067400
- MD07G1022000
- MD17G1191100
- MD00G1118000
- MD16G1032000
- MD09G1012000
- MD12G1195700
- MD02G1047200
- MD10G1292500
- MD03G1248000
- MD16G1032400
- MD04G1051500
- MD04G1149600
- MD05G1196100
- MD08G1027600
- MD03G1073800
- MD07G1132700
- MD17G1096300
- MD07G1082200
- MD13G1147900
- MD02G1302200
- MD13G1218400
- MD10G1183400
- MD11G1253300
- MD16G1032600
- MD04G1052200
- MD11G1148800
- MD14G1139900
- MD15G1394500
- MD09G1289300
- MD17G1076100
- MD08G1154900
- MD10G1050000
- MD17G1032900
- MD07G1005200
- MD11G1284900
- MD08G1247900
- MD09G1087300
- MD17G1058000
- MD16G1275000
- MD09G1245900
- MD15G1442600
- MD16G1042300
- MD03G1268900
- MD17G1117700
- MD15G1023800
- MD12G1021800
- MD17G1039100
- MD07G1060800
- MD02G1316800
- MD11G1229300
- MD13G1041400
- MD16G1131500
- MD02G1260500
- MD10G1061600
- MD00G1066800
- MD03G1232600
- MD05G1042800
- MD11G1202000
- MD03G1214300
- MD17G1012600
- MD07G1298900
- MD00G1115700
- MD12G1214000
- MD17G1000400
- MD13G1136100
- MD05G1303200
- MD10G1050100
- MD16G1223800

Protein biosynthesis > organelle machinery > translation initiation (11):
- MD06G1099300
- MD12G1000300
- MD11G1244000
- MD15G1150400
- MD14G1119100
- MD10G1197600
- MD02G1005700
- MD05G1213700
- MD09G1260600
- MD05G1123900
- MD10G1126600

Protein biosynthesis > organelle machinery > translation elongation (15):
- MD02G1057500
- MD03G1004200
- MD03G1270100
- MD04G1081800
- MD04G1174600
- MD06G1165400
- MD07G1111000
- MD09G1022300
- MD09G1258600
- MD09G1267800
- MD11G1003800
- MD11G1290900
- MD12G1188200
- MD14G1170900
- MD15G1191900

Protein biosynthesis > organelle machinery > translation termination (11):
MD03G1263900, MD03G1280500, MD04G1247400, MD05G1002600, MD09G1014900, MD09G1015000, MD11G1284600, MD11G1301500, MD12G1206300, MD12G1263000, MD17G1015000

Protein biosynthesis > organelle machinery > peptide deformylation (4):
- MD17G1032100
- MD17G1207300
- MD13G1166000
- MD09G1030300
